1,4-dihydroxy-2-naphthoate biosynthesis in Limnohabitans curvus

Class: Quinol/quinone metabolism. Proteins placed by automatic annotation (unreviewed entries).

Sub-pathway: 1,4-dihydroxy-2-naphthoate from chorismate
Step 6 of 7: 1,4-dihydroxy-2-naphthoyl-CoA synthase (EC 4.1.3.36). Genes: menB (B9Z44_01350, A0A315ENP3)
  2-succinylbenzoyl-CoA + H(+) = 1,4-dihydroxy-2-naphthoyl-CoA + H2O [RHEA:26562]
